EMBL GEMs Oxobacter pfennigii DSM 3222: Pyrimidine metabolism
Organism: Oxobacter pfennigii DSM 3222
3 reactions and 3 genes.
The model file names no subsystems; reactions are grouped by the subsystem or pathway that their identifiers have in BiGG, VMH, KEGG or MetaCyc, so a group may be only a fragment of its pathway.

- DCMP + H+ + H2O ⇌ DUMP + Ammonium in the cytosol. DCMP deaminase (EC 3.5.4.12), encoded by WP_054874765.1.
- Cytosine + Alpha-D-Ribose 1-phosphate → Cytidine + Phosphate in the cytosol. Pyrimidine-nucleoside phosphorylase (cytosine) (EC 2.4.2.2), encoded by WP_054874433.1.
- ITP + Uridine → H+ + IDP + UMP in the cytosol. Uridine kinase (ITP:Uridine) (EC 2.7.1.48), encoded by WP_054874326.1.

Genes: WP_054874765.1, WP_054874433.1, WP_054874326.1